2-deoxy-D-ribose 1-phosphate degradation in Senegalia massiliensis

Class: Carbohydrate degradation. Proteins placed by automatic annotation (unreviewed entries).

Sub-pathway: D-glyceraldehyde 3-phosphate and acetaldehyde from 2-deoxy-alpha-D-ribose 1-phosphate
Step 2 of 2: deoxyribose-phosphate aldolase (EC 4.1.2.4). Genes: deoC (D3Z33_07875, A0A845R001)
  2-deoxy-D-ribose 5-phosphate = D-glyceraldehyde 3-phosphate + acetaldehyde [RHEA:12821]
